TRNA-queuosine biosynthesis in Salegentibacter holothuriorum

Class: tRNA modification. Proteins placed by automatic annotation (unreviewed entries).

Member: tRNA-guanosine(34) preQ1 transglycosylase (EC 2.4.2.29). Genes: tgt (SAMN05660776_2271, A0A1T5CVA7)
  7-aminomethyl-7-carbaguanine + guanosine(34) in tRNA = 7-aminomethyl-7-carbaguanosine(34) in tRNA + guanine [RHEA:24104]
Member: S-adenosylmethionine:tRNA ribosyltransferase-isomerase (EC 2.4.99.17). Genes: queA (SAMN05660776_2776, A0A1T5DSJ3)
  7-aminomethyl-7-carbaguanosine(34) in tRNA + S-adenosyl-L-methionine = epoxyqueuosine(34) in tRNA + adenine + L-methionine + 2 H(+) [RHEA:32155]
Member: epoxyqueuosine reductase (EC 1.17.99.6). Genes: queG (SAMN05660776_1222, A0A1T5BIW2)
  epoxyqueuosine(34) in tRNA + AH2 = queuosine(34) in tRNA + A + H2O [RHEA:32159]
